GDP-alpha-D-mannose biosynthesis in Klebsiella pneumoniae

Class: Nucleotide-sugar biosynthesis. Proteins placed by automatic annotation (unreviewed entries).

Sub-pathway: GDP-alpha-D-mannose from alpha-D-mannose 1-phosphate (GTP route)
Step 1 of 1: mannose-1-phosphate guanylyltransferase (EC 2.7.7.13). Genes: manC (O70051), manC1 (FME62_08685, Q762L4)
  alpha-D-mannose 1-phosphate + GTP + H(+) = GDP-alpha-D-mannose + diphosphate [RHEA:15229]
